Pathway: Alanine, aspartate and glutamate metabolism - Sphaerospermopsis kisseleviana
KEGG pathway skv00250
Organism: Sphaerospermopsis kisseleviana (Prokaryotes > Bacteria > Cyanobacteriota > Sphaerospermopsis)
Genes are placed on KEGG's reference pathway by orthology. The organism may not use every step.
Only part of this genome's gene assignments is listed here.
Class: Metabolism > Amino acid metabolism

Reactions
Succinate semialdehyde => Succinate. Succinate semialdehyde + NAD+ + H2O <=> Succinate + NADH + H+ (R00713, EC 1.2.1.16). Catalysed by succinate-semialdehyde dehydrogenase / glutarate-semialdehyde dehydrogenase: NIES73_26460.
Succinate semialdehyde => Succinate. Succinate semialdehyde + NADP+ + H2O <=> Succinate + NADPH + H+ (R00714, EC 1.2.1.16, 1.2.1.79). Catalysed by succinate-semialdehyde dehydrogenase / glutarate-semialdehyde dehydrogenase: NIES73_26460.
L-Glutamate <=> Ammonia + 2-Oxoglutarate. L-Glutamate + NAD+ + H2O <=> 2-Oxoglutarate + Ammonia + NADH + H+ (R00243, EC 1.4.1.3). Catalysed by glutamate dehydrogenase (NAD(P)+): NIES73_47040.
L-Glutamate <=> Ammonia + 2-Oxoglutarate. L-Glutamate + NADP+ + H2O <=> 2-Oxoglutarate + Ammonia + NADPH + H+ (R00248, EC 1.4.1.3). Catalysed by glutamate dehydrogenase (NAD(P)+): NIES73_47040.
L-Glutamate => L-Glutamine. ATP + L-Glutamate + Ammonia <=> ADP + Orthophosphate + L-Glutamine (R00253, EC 6.3.1.2). Catalysed by glutamine synthetase: NIES73_14500.
L-Glutamine => Ammonia + L-Glutamate. L-Glutamine + H2O <=> L-Glutamate + Ammonia (R00256, EC 3.5.1.2, 6.3.5.5). Catalysed by glutaminase: NIES73_03360, NIES73_41030; carbamoyl-phosphate synthase large subunit: NIES73_29820; carbamoyl-phosphate synthase small subunit: NIES73_08280; phosphoribosylformylglycinamidine synthase subunit PurQ / glutaminase: NIES73_42860.
L-Glutamine => Carbamoyl phosphate. 2 ATP + L-Glutamine + HCO3- + H2O <=> 2 ADP + Orthophosphate + L-Glutamate + Carbamoyl phosphate (R00575, EC 6.3.5.5). Catalysed by carbamoyl-phosphate synthase large subunit: NIES73_29820; carbamoyl-phosphate synthase small subunit: NIES73_08280.
L-Glutamine => D-Glucosamine 6-phosphate. L-Glutamine + D-Fructose 6-phosphate <=> L-Glutamate + D-Glucosamine 6-phosphate (R00768, EC 2.6.1.16). Catalysed by glutamine---fructose-6-phosphate transaminase (isomerizing): NIES73_09510.
L-Glutamine => 5-Phosphoribosylamine. 5-Phosphoribosylamine + Diphosphate + L-Glutamate <=> L-Glutamine + 5-Phospho-alpha-D-ribose 1-diphosphate + H2O (R01072, EC 2.4.2.14). Catalysed by amidophosphoribosyltransferase: NIES73_16040.
(S)-1-Pyrroline-5-carboxylate <=> L-Glutamate. (S)-1-Pyrroline-5-carboxylate + NAD+ + 2 H2O <=> L-Glutamate + NADH + H+ (R00707, EC 1.2.1.88). Catalysed by RHH-type transcriptional regulator, proline utilization regulon repressor / proline dehydrogenase / delta 1-pyrroline-5-carboxylate dehydrogenase: NIES73_43060.
(S)-1-Pyrroline-5-carboxylate <=> L-Glutamate. (S)-1-Pyrroline-5-carboxylate + NADP+ + 2 H2O <=> L-Glutamate + NADPH + H+ (R00708, EC 1.2.1.88). Catalysed by RHH-type transcriptional regulator, proline utilization regulon repressor / proline dehydrogenase / delta 1-pyrroline-5-carboxylate dehydrogenase: NIES73_43060.
Pyruvate => L-Alanine. L-Alanine + NAD+ + H2O <=> Pyruvate + Ammonia + NADH + H+ (R00396, EC 1.4.1.1). Catalysed by alanine dehydrogenase: NIES73_26600.
L-Alanine => Pyruvate. L-Alanine + Glyoxylate <=> Pyruvate + Glycine (R00369, EC 2.6.1.44). Catalysed by alanine-glyoxylate transaminase / serine-glyoxylate transaminase / serine-pyruvate transaminase: NIES73_33270.
L-Aspartate <=> Oxaloacetate. L-Aspartate + 2-Oxoglutarate <=> Oxaloacetate + L-Glutamate (R00355, EC 2.6.1.1). Catalysed by aspartate aminotransferase: NIES73_43460.
L-Aspartate => Oxaloacetate. L-Aspartate + H2O + Oxygen <=> Oxaloacetate + Ammonia + Hydrogen peroxide (R00357, EC 1.4.3.16). Catalysed by L-aspartate oxidase: NIES73_18280.
L-Asparagine => L-Aspartate. L-Asparagine + H2O <=> L-Aspartate + Ammonia (R00485, EC 3.5.1.1). Catalysed by L-asparaginase: NIES73_25580; L-asparaginase / beta-aspartyl-peptidase: NIES73_45010.
N-Acetyl-L-aspartate => L-Aspartate. N-Acetyl-L-aspartate + H2O <=> Acetate + L-Aspartate (R00488, EC 3.5.1.15). Catalysed by aspartoacylase: NIES73_17140, NIES73_32880.
L-Aspartate => Fumarate. L-Aspartate <=> Fumarate + Ammonia (R00490, EC 4.3.1.1). Catalysed by aspartate ammonia-lyase: NIES73_31230.
L-Aspartate <=> L-Asparagine. ATP + L-Aspartate + L-Glutamine + H2O <=> AMP + Diphosphate + L-Asparagine + L-Glutamate (R00578, EC 6.3.5.4). Catalysed by asparagine synthase (glutamine-hydrolysing): NIES73_01450, NIES73_01480.
L-Aspartate => N6-(1,2-Dicarboxyethyl)-AMP. GTP + IMP + L-Aspartate <=> GDP + Orthophosphate + N6-(1,2-Dicarboxyethyl)-AMP (R01135, EC 6.3.4.4). Catalysed by adenylosuccinate synthase: NIES73_32490.
N6-(1,2-Dicarboxyethyl)-AMP => Fumarate. N6-(1,2-Dicarboxyethyl)-AMP <=> Fumarate + AMP (R01083, EC 4.3.2.2). Catalysed by adenylosuccinate lyase: NIES73_18950.
L-Aspartate => N-Carbamoyl-L-aspartate. Carbamoyl phosphate + L-Aspartate <=> Orthophosphate + N-Carbamoyl-L-aspartate (R01397, EC 2.1.3.2). Catalysed by aspartate carbamoyltransferase catalytic subunit: NIES73_28420.
L-Aspartate => N-(L-Arginino)succinate. ATP + L-Citrulline + L-Aspartate <=> AMP + Diphosphate + N-(L-Arginino)succinate (R01954, EC 6.3.4.5). Catalysed by argininosuccinate synthase: NIES73_25230.
N-(L-Arginino)succinate => Fumarate. N-(L-Arginino)succinate <=> Fumarate + L-Arginine (R01086, EC 4.3.2.1). Catalysed by argininosuccinate lyase: NIES73_12100.
